Organism: Simiduia agarivorans SA1 = DSM 21679. Proteins placed by automatic annotation (unreviewed entries).

Sub-pathway: S-adenosyl-L-methionine from L-methionine
Step 1 of 1: methionine adenosyltransferase (EC 2.5.1.6). Genes: metK (M5M_13690, K4KP38)
  L-methionine + ATP + H2O = S-adenosyl-L-methionine + phosphate + diphosphate [RHEA:21080]

Pathway: S-adenosyl-L-methionine biosynthesis (amino-acid biosynthesis) in Simiduia agarivorans SA1 = DSM 21679.
